# Riboflavin metabolism - Ixodes scapularis (black-legged tick)
KEGG pathway isc00740
Organism: Ixodes scapularis (black-legged tick) (Eukaryotes > Animals > other Arthropods > Chelicerates)
Genes are placed on KEGG's reference pathway by orthology. The organism may not use every step.
Class: Metabolism > Metabolism of cofactors and vitamins

[Reactions]
  FMN => FAD. ATP + FMN <=> Diphosphate + FAD (R00161, EC 2.7.7.2). Catalysed by FAD synthetase: 8042217.
  Riboflavin => Reduced riboflavin. Reduced riboflavin + NADP+ <=> Riboflavin + NADPH + H+ (R05707, EC 1.5.1.30). Catalysed by biliverdin reductase / flavin reductase: 8030073.
  FAD => FADH2. FAD + NADPH + H+ <=> FADH2 + NADP+ (R09520, EC 1.5.1.30). Catalysed by biliverdin reductase / flavin reductase: 8030073.
